Organism: Levilactobacillus suantsaiihabitans. Proteins placed by automatic annotation (unreviewed entries).

Sub-pathway: GMP from guanine
Step 1 of 1: hypoxanthine phosphoribosyltransferase (EC 2.4.2.8). Genes: hpt (EGT51_09180, A0A4Z0J7Y2)
  IMP + diphosphate = hypoxanthine + 5-phospho-alpha-D-ribose 1-diphosphate [RHEA:17973]
  GMP + diphosphate = guanine + 5-phospho-alpha-D-ribose 1-diphosphate [RHEA:25424]

Pathway: GMP biosynthesis via salvage pathway (purine metabolism) in Levilactobacillus suantsaiihabitans.
